One subsystem of EMBL GEMs Acidithiobacillus thiooxidans ATCC 19377, a genome-scale metabolic model of Acidithiobacillus thiooxidans ATCC 19377: 9 reactions and 8 genes.
The model file names no subsystems; reactions are grouped by the subsystem or pathway that their identifiers have in BiGG, VMH, KEGG or MetaCyc, so a group may be only a fragment of its pathway.

reaction | equation | compartment | EC | gene rule | PMID
Arsenate transporter (extracellular to periplasm) | Arsenate [extracellular space] <-> Arsenate [periplasm] | several | - | WP_010637586.1 or GCD22_RS00790 | -
Benzoate transport via diffusion (extracellular to periplasm) | Benzoate [extracellular space] <-> Benzoate [periplasm] | several | - | WP_010637537.1 or WP_010637586.1 or GCD22_RS00790 | -
Fe-enterobactin transport via ton system (extracellular) | Fe-enterobactin [extracellular space] + H+ [periplasm] -> H+ [cytosol] + Fe-enterobactin [periplasm] | several | - | - | -
Guanine transport via diffusion (extracellular to periplasm) | Guanine [extracellular space] <-> Guanine [periplasm] | several | - | WP_010637586.1 or GCD22_RS00790 | -
KDO(2)-lipid IV A transport via vector (periplasm to extracellular) | KDO(2)-lipid IV(A) [periplasm] -> KDO(2)-lipid IV(A) [extracellular space] | several | - | - | -
Novobiocin transport via diffusion (extracellular to periplasm) | Novobiocin [extracellular space] <-> Novobiocin [periplasm] | several | - | none (spontaneous) | -
Novobiocin transport via TolC system | H+ [periplasm] + Novobiocin [periplasm] -> H+ [cytosol] + Novobiocin [extracellular space] | several | - | (WP_010636799.1 and WP_010637347.1 and WP_010638952.1) or (WP_010636799.1 and WP_010638952.1 and WP_010642471.1) or (WP_010636799.1 and WP_010642471.1 and WP_077273131.1) | -
Rifampin transport via diffusion (extracellular to periplasm) | Rifampin [extracellular space] <-> Rifampin [periplasm] | several | - | none (spontaneous) | -
Rifampin transport via TolC system | H+ [periplasm] + Rifampin [periplasm] -> H+ [cytosol] + Rifampin [extracellular space] | several | - | (WP_010636799.1 and WP_010637347.1 and WP_010638952.1) or (WP_010636799.1 and WP_010638952.1 and WP_010642471.1) or (WP_010636799.1 and WP_010642471.1 and WP_077273131.1) | -

Genes: WP_010637586.1, GCD22_RS00790, WP_010637537.1, WP_010636799.1, WP_010637347.1, WP_010638952.1, WP_010642471.1, WP_077273131.1

Subsystem: Transport, Outer Membrane